Purine nucleoside salvage in Candidatus Nanopelagicus limnae

Class: Purine metabolism. Proteins placed by automatic annotation (unreviewed entries).

Member: purine-nucleoside phosphorylase (EC 2.4.2.1). Genes: B1s21122_01190 (A0A249JWT6)
  a purine 2'-deoxy-D-ribonucleoside + phosphate = a purine nucleobase + 2-deoxy-alpha-D-ribose 1-phosphate [RHEA:36431]
